One subsystem of AGORA2 Lactobacillus iners ATCC 55195, a genome-scale metabolic model of Lactobacillus iners ATCC 55195, version 2.01: 54 reactions and 39 genes.
Reactions are grouped by the subsystem they have in other AGORA2 strains.

1. 2,3-Cyclic UMP 3-nucleotidohydrolase, EC 3.1.4.16
   2,3-cyclic UMP(1-) + H2O -> 3-UMP(2-) + H+  (cytoplasm)
   Genes: WP_006732426.1

2. 2,3-Cyclic CMP 3-nucleotidohydrolase, EC 3.1.4.16
   2,3-Cyclic CMP + H2O -> 3-cmp + H+  (cytoplasm)
   Genes: WP_006732426.1

3. 2,3-Cyclic AMP 3-nucleotidohydrolase, EC 3.1.4.16
   2,3-Cyclic AMP + H2O -> 3-AMP(2-) + H+  (cytoplasm)
   Genes: WP_006732426.1

4. 2,3-Cyclic GMP 3-nucleotidohydrolase, EC 3.1.4.16
   2,3-Cyclic GMP + H2O -> 3-GMP + H+  (cytoplasm)
   Genes: WP_006732426.1

5. Adenylate Kinase, EC 2.7.4.3
   AMP + ATP <-> 2 ADP  (cytoplasm)
   Genes: 888801.3.280_17.peg

6. adenylate kinase (dTTP)
   AMP + dTTP <-> ADP + dTDP  (cytoplasm)
   Genes: 888801.3.280_17.peg

7. Adentylate Kinase (GTP), EC 2.7.4.10, 2.7.4.4
   AMP + GTP <-> ADP + GDP  (cytoplasm)
   Genes: 888801.3.280_17.peg

8. Adenylate Cyclase, EC 4.6.1.1
   ATP -> 3,5-cyclic AMP(1-) + Diphosphate  (cytoplasm)
   Genes: WP_006732719.1 or HMPREF9223_RS04350 or HMPREF9223_RS04350 or WP_006732719.1

9. Adenosine Kinase, EC 2.7.1.20, 2.7.1.74
   Adenosine + ATP -> ADP + AMP + H+  (cytoplasm)
   Genes: WP_006736948.1 or HMPREF9223_RS03065

10. ADPribose Diphosphatase, EC 3.6.1.13
   ADPribose + H2O -> AMP + 2 H+ + alpha-D-Ribose 5-phosphate  (cytoplasm)
   Genes: HMPREF9223_RS01755 or WP_006730937.1

11. 3, 5-Bisphosphate Nucleotidase, EC 3.1.3.7, 3.1.3.97
   H2O + adenosine 3,5-bismonophosphate(4-) -> AMP + phosphate  (cytoplasm)

12. CTP Synthase (NH3), EC 6.3.4.2
   ATP + Ammonium + UTP -> ADP + CTP + 2 H+ + phosphate  (cytoplasm)
   Genes: HMPREF9223_RS01085

13. adenylate kinase (CTP)
   AMP + CTP <-> ADP + CDP  (cytoplasm)
   Genes: 888801.3.280_17.peg

14. Cytidylate Kinase (CMP), EC 2.7.4.14, 2.7.4.25
   ATP + CMP <-> ADP + CDP  (cytoplasm)
   Genes: HMPREF9223_RS02350 or WP_006734111.1

15. Ribonucleoside-Diphosphate Reductase (CDP), EC 1.17.4.1
   CDP + Reduced thioredoxin -> dCDP + H2O + Oxidized thioredoxin  (cytoplasm)
   Genes: HMPREF9223_RS05415 and HMPREF9223_RS05420 and HMPREF9223_RS05410

16. adenylate kinase (dCTP)
   AMP + dCTP <-> ADP + dCDP  (cytoplasm)
   Genes: 888801.3.280_17.peg

17. Cytidylate Kinase (dCMP), EC 2.7.4.13, 2.7.4.14, 2.7.4.25
   ATP + dCMP <-> ADP + dCDP  (cytoplasm)
   Genes: WP_006734111.1 or HMPREF9223_RS02350

18. ribonucleoside-triphosphate reductase (CTP), EC 1.17.4.2
   CTP + Reduced thioredoxin -> dCTP + H2O + Oxidized thioredoxin  (cytoplasm)
   Genes: HMPREF9223_RS05085

19. ATPcytidine 5-Phosphotransferase, EC 2.7.1.213, 2.7.1.48
   ATP + Cytidine -> ADP + CMP + H+  (cytoplasm)
   Genes: udk or HMPREF9223_RS03290

20. cytidine kinase (GTP), EC 2.7.1.213, 2.7.1.48
   Cytidine + GTP -> CMP + GDP + H+  (cytoplasm)
   Genes: udk or HMPREF9223_RS03290

21. ITPcytidine 5-phosphotransferase, EC 2.7.4.14
   Cytidine + ITP(3-) -> CMP + H+ + IDP(3-)  (cytoplasm)
   Genes: HMPREF9223_RS02350 or WP_006734111.1

22. UTPcytidine 5-phosphotransferase, EC 2.7.1.48
   Cytidine + UTP -> CMP + H+ + UDP  (cytoplasm)
   Genes: udk or HMPREF9223_RS03290

23. Deoxyadenosine Kinase, EC 2.7.1.145, 2.7.1.74, 2.7.1.76
   ATP + 2-deoxyadenosine -> ADP + dAMP(2-) + H+  (cytoplasm)
   Genes: (HMPREF9223_RS05640 or HMPREF9223_RS05645) and (HMPREF9223_RS05645 or HMPREF9223_RS05640 or WP_006733312.1)

24. ATP:AMP Phosphotransferase Ec:2.7.4.11
   ATP + dAMP(2-) <-> ADP + dADP  (cytoplasm)
   Genes: G6Z82_RS05810 or HMPREF9223_RS04830

25. adenylate kinase (dATP)
   AMP + dATP <-> ADP + dADP  (cytoplasm)
   Genes: 888801.3.280_17.peg

26. guanylate kinase (GMPdATP), EC 2.7.4.8
   dATP + GMP <-> dADP + GDP  (cytoplasm)
   Genes: HMPREF9223_RS03340 or G6Z82_RS00610 or HMPREF9223_RS01045 or gmk

27. Deoxyuridine Kinase (ATP:Deoxyuridine), EC 2.7.1.145, 2.7.1.21
   ATP + Deoxyuridine -> ADP + dUMP + H+  (cytoplasm)
   Genes: HMPREF9223_RS03565 or G6Z82_RS04365

28. Thymidylate Synthase, EC 2.1.1.45
   dUMP + 5,10-Methylenetetrahydrofolate -> 7,8-Dihydrofolate + dTMP  (cytoplasm)
   Genes: 888801.3.815_20.peg

29. DTMP Kinase, EC 2.7.4.12, 2.7.4.13, 2.7.4.9
   ATP + dTMP -> ADP + dTDP  (cytoplasm)
   Genes: HMPREF9223_RS00370 or tmk

30. ATP:dUMP Phosphotransferase, EC 3.2.1.18
   ATP + dUMP <-> ADP + dUDP  (cytoplasm)
   Genes: HMPREF9223_RS01045 or gmk or G6Z82_RS00610 or HMPREF9223_RS03340 or tmk

31. adenylate kinase (dUTP)
   AMP + dUTP <-> ADP + dUDP  (cytoplasm)
   Genes: 888801.3.280_17.peg

32. Guanosine ribohydrolase, EC 3.2.2.1
   Guanosine + H2O -> Guanine + D-ribose  (cytoplasm)
   Genes: HMPREF9223_RS03205 or HMPREF9223_RS02255

33. Inosine hydrolase, EC 3.2.2.8
   H2O + Inosine -> Hypoxanthine + D-ribose  (cytoplasm)
   Genes: HMPREF9223_RS03205 or HMPREF9223_RS02255 or WP_006736949.1

34. ATP:nucleoside-phosphate phosphotransferase
   ATP + Nucleoside phosphate <-> ADP + Nucleoside diphosphate  (cytoplasm)
   Genes: G6Z82_RS00610 or HMPREF9223_RS01045 or gmk or HMPREF9223_RS03340

35. Ribonucleoside-Diphosphate Reductase (ADP), EC 1.17.4.1
   ADP + Reduced thioredoxin -> dADP + H2O + Oxidized thioredoxin  (cytoplasm)
   Genes: HMPREF9223_RS05420 and HMPREF9223_RS05415 and HMPREF9223_RS05410

36. Ribonucleoside-Diphosphate Reductase (GDP), EC 1.17.4.1
   GDP + Reduced thioredoxin -> dGDP + H2O + Oxidized thioredoxin  (cytoplasm)
   Genes: HMPREF9223_RS05415 and HMPREF9223_RS05420 and HMPREF9223_RS05410

37. adenylate kinase (dGTP)
   AMP + dGTP <-> ADP + dGDP  (cytoplasm)
   Genes: 888801.3.280_17.peg

38. Deoxyguanylate Kinase (dGMP:ATP), EC 2.7.4.12, 2.7.4.13, 2.7.4.8
   ATP + dGMP <-> ADP + dGDP  (cytoplasm)
   Genes: G6Z82_RS00610 or gmk or HMPREF9223_RS01045 or HMPREF9223_RS03340 or HMPREF9223_RS01045 or gmk or G6Z82_RS00610 or HMPREF9223_RS03340

39. Ribonucleoside-Diphosphate Reductase (UDP), EC 1.17.4.1
   Reduced thioredoxin + UDP -> dUDP + H2O + Oxidized thioredoxin  (cytoplasm)
   Genes: HMPREF9223_RS05410 and HMPREF9223_RS05415 and HMPREF9223_RS05420

40. ribonucleoside-triphosphate reductase (ATP), EC 1.17.4.2
   ATP + Reduced thioredoxin -> dATP + H2O + Oxidized thioredoxin  (cytoplasm)
   Genes: HMPREF9223_RS05085

41. ribonucleoside-triphosphate reductase (GTP), EC 1.17.4.2
   GTP + Reduced thioredoxin -> dGTP + H2O + Oxidized thioredoxin  (cytoplasm)
   Genes: HMPREF9223_RS05085

42. Nucleoside triphosphate tripolyhydrolase, EC 3.1.5.1
   dGTP + H2O -> Deoxyguanosine + triphosphate(5-)  (cytoplasm)
   Genes: HMPREF9223_RS01100

43. ATP:Deoxyguanosine 5-Phosphotransferase, EC 2.7.1.113
   ATP + Deoxyguanosine -> ADP + dGMP + H+  (cytoplasm)
   Genes: ((WP_006733312.1 or HMPREF9223_RS05640 or HMPREF9223_RS05645) and (HMPREF9223_RS05645 or HMPREF9223_RS05640)) or HMPREF9223_RS05640 or HMPREF9223_RS05645

44. adenylate kinase (Inorganic triphosphate), EC 2.7.4.3
   AMP + triphosphate(5-) <-> ADP + Diphosphate  (cytoplasm)
   Genes: G6Z82_RS05810 or HMPREF9223_RS04830

45. ribonucleoside-triphosphate reductase (UTP), EC 1.17.4.2
   Reduced thioredoxin + UTP -> dUTP + H2O + Oxidized thioredoxin  (cytoplasm)
   Genes: HMPREF9223_RS05085

46. Thymidine Kinase (ATP:Thymidine), EC 2.7.1.145, 2.7.1.21
   ATP + Thymidine -> ADP + dTMP + H+  (cytoplasm)
   Genes: G6Z82_RS04365 or HMPREF9223_RS03565

47. UMP Kinase, EC 2.7.4.14, 2.7.4.22, 2.7.4.4
   ATP + UMP <-> ADP + UDP  (cytoplasm)
   Genes: G6Z82_RS05810 or HMPREF9223_RS04830 or HMPREF9223_RS01045 or gmk or G6Z82_RS00610 or HMPREF9223_RS03340

48. Uridine triphosphate:AMP phosphotransferase, EC 2.7.4.10
   AMP + UTP <-> ADP + UDP  (cytoplasm)
   Genes: 888801.3.280_17.peg

49. Xanthosine hydrolase, EC 3.2.2.8
   H2O + xanthosine -> D-ribose + Xanthine  (cytoplasm)
   Genes: HMPREF9223_RS02255 or HMPREF9223_RS03205

50. Adenylosuccinate Synthase, EC 6.3.4.4
   L-aspartate + GTP + IMP -> N6-(1,2-Dicarboxyethyl)-AMP + GDP + 2 H+ + phosphate  (cytoplasm)
   Genes: 888801.3.54.peg

51. Guanylate Kinase (GMP:ATP), EC 2.7.4.8
   ATP + GMP <-> ADP + GDP  (cytoplasm)
   Genes: HMPREF9223_RS01045 or gmk or G6Z82_RS00610 or HMPREF9223_RS03340 or G6Z82_RS00610 or gmk or HMPREF9223_RS01045 or HMPREF9223_RS03340

52. GMP Reductase, EC 1.7.1.7
   GMP + 2 H+ + NADPH -> IMP + NADP+ + Ammonium  (cytoplasm)
   Genes: 888801.3.55.peg

53. IMP Dehydrogenase, EC 1.1.1.205
   H2O + IMP + NAD+ -> H+ + NADH + Xanthosine 5-phosphate  (cytoplasm)
   Genes: 888801.3.241_19.peg

54. GMP Synthase, EC 6.3.5.2
   ATP + L-glutamine + H2O + Xanthosine 5-phosphate -> AMP + L-glutamate + GMP + 2 H+ + Diphosphate  (cytoplasm)
   Genes: 888801.3.116_17.peg

Genes: WP_006732426.1, 888801.3.280_17.peg, G6Z82_RS05810, HMPREF9223_RS04830, WP_006732719.1, HMPREF9223_RS04350, WP_006736948.1, HMPREF9223_RS03065, HMPREF9223_RS01755, WP_006730937.1, 888801.3.54.peg, HMPREF9223_RS01085, udk, HMPREF9223_RS03290, HMPREF9223_RS02350, WP_006734111.1, HMPREF9223_RS05640, HMPREF9223_RS05645, WP_006733312.1, G6Z82_RS00610, gmk, HMPREF9223_RS01045, HMPREF9223_RS03340, HMPREF9223_RS00370, tmk, HMPREF9223_RS03565, G6Z82_RS04365, 888801.3.55.peg, 888801.3.116_17.peg, HMPREF9223_RS03205, HMPREF9223_RS02255, 888801.3.241_19.peg, WP_006736949.1, HMPREF9223_RS01100, HMPREF9223_RS05420, HMPREF9223_RS05415, HMPREF9223_RS05410, HMPREF9223_RS05085, 888801.3.815_20.peg

Subsystem: Nucleotide interconversion